A KEGG organism pathway
Organism: Cercocebus atys (sooty mangabey) (Eukaryotes > Animals > Mammals > Primates)
Derived from the reference map by orthology, which does not show that the pathway is active here.

Reaction sequence 1 (genes listed for only part of it)
1. L-Histidine => Urocanate. L-Histidine <=> Urocanate + Ammonia (R01168, EC 4.3.1.3). Catalysed by histidine ammonia-lyase: HAL (105573358).
2. Urocanate => 4-Imidazolone-5-propanoate. 4-Imidazolone-5-propanoate <=> Urocanate + H2O (R02914, EC 4.2.1.49). Catalysed by urocanate hydratase: UROC1 (105589818).
3. 4-Imidazolone-5-propanoate => N-Formimino-L-glutamate. 4-Imidazolone-5-propanoate + H2O <=> N-Formimino-L-glutamate (R02288, EC 3.5.2.7). Catalysed by imidazolonepropionase: AMDHD1 (105573359).
4. N-Formimino-L-glutamate => N-Formyl-L-glutamate. Reaction R02286. No gene is listed for this step.
5. N-Formyl-L-glutamate => L-Glutamate. Reaction R00525. No gene is listed for this step.
* Alternative to steps 4-5: N-Formimino-L-glutamate <=> L-Glutamate. 5-Formiminotetrahydrofolate + L-Glutamate <=> Tetrahydrofolate + N-Formimino-L-glutamate (R02287, EC 2.1.2.5). Catalysed by glutamate formiminotransferase / formiminotetrahydrofolate cyclodeaminase: 105575558.

Further reactions
* N(pi)-Methyl-L-histidine => beta-Alanyl-N(pi)-methyl-L-histidine. ATP + N(pi)-Methyl-L-histidine + beta-Alanine <=> ADP + Orthophosphate + beta-Alanyl-N(pi)-methyl-L-histidine (R03286, EC 6.3.2.11). Catalysed by carnosine synthase: CARNS1 (105577355).
* beta-Alanyl-N(pi)-methyl-L-histidine => N(pi)-Methyl-L-histidine. beta-Alanyl-N(pi)-methyl-L-histidine + H2O <=> beta-Alanine + N(pi)-Methyl-L-histidine (R03288, EC 3.4.13.20). Catalysed by beta-Ala-His dipeptidase: CNDP1 (105596474).
* Imidazole-4-acetaldehyde => Imidazole-4-acetate. Imidazole-4-acetaldehyde + NAD+ + H2O <=> Imidazole-4-acetate + NADH + H+ (R04065, EC 1.2.1.3). Catalysed by aldehyde dehydrogenase (NAD+): ALDH2 (105573170), ALDH1B1 (105593068), ALDH3A2 (105593727), ALDH16A1 (105595288); aldehyde dehydrogenase family 9 member A1: ALDH9A1 (105598281); aldehyde dehydrogenase family 7 member A1: ALDH7A1 (105599693).
* N-Formyl-L-aspartate => L-Aspartate. N-Formyl-L-aspartate + H2O <=> Formate + L-Aspartate (R00526, EC 3.5.1.15). Catalysed by aspartoacylase: ASPA (105583854).
* L-Histidine => Carnosine. ATP + L-Histidine + beta-Alanine <=> ADP + Orthophosphate + Carnosine (R01164, EC 6.3.2.11). Catalysed by carnosine synthase: CARNS1.
* Carnosine => L-Histidine. Carnosine + H2O <=> beta-Alanine + L-Histidine (R01166, EC 3.4.13.18, 3.4.13.20). Catalysed by beta-Ala-His dipeptidase: CNDP1; cytosolic nonspecific dipeptidase: CNDP2 (105596473).
* L-Histidine => Histamine. L-Histidine <=> Histamine + CO2 (R01167, EC 4.1.1.22). Catalysed by histidine decarboxylase: HDC (105588221).
* Histamine => Imidazole-4-acetaldehyde. Histamine + Oxygen + H2O <=> Imidazole-4-acetaldehyde + Ammonia + Hydrogen peroxide (R02150, EC 1.4.3.22). Catalysed by diamine oxidase: AOC1 (105584732).
* Histamine => N-Methylhistamine. S-Adenosyl-L-methionine + Histamine <=> S-Adenosyl-L-homocysteine + N-Methylhistamine (R02155, EC 2.1.1.8). Catalysed by histamine N-methyltransferase: 105575026, 105590363.
* N-Methylhistamine => Methylimidazole acetaldehyde. N-Methylhistamine + H2O + Oxygen <=> Methylimidazole acetaldehyde + Ammonia + Hydrogen peroxide (R04674, EC 1.4.3.22, 1.4.3.4). Catalysed by monoamine oxidase: MAOB (105590551), 105590553; diamine oxidase: AOC1.
* Methylimidazole acetaldehyde => Methylimidazoleacetic acid. Methylimidazole acetaldehyde + NAD+ + H2O <=> Methylimidazoleacetic acid + NADH + H+ (R04996, EC 1.2.1.5). Catalysed by aldehyde dehydrogenase (NAD(P)+): 105577335, ALDH3B2 (105577337), ALDH3A1 (105593730).
* Carnosine => beta-Alanyl-N(pi)-methyl-L-histidine. S-Adenosyl-L-methionine + Carnosine <=> S-Adenosyl-L-homocysteine + beta-Alanyl-N(pi)-methyl-L-histidine (R02144, EC 2.1.1.22). Catalysed by carnosine N-methyltransferase: CARNMT1 (105584191).

This pathway is Histidine metabolism - Cercocebus atys (sooty mangabey).
KEGG pathway caty00340
Class: Metabolism > Amino acid metabolism

Modules complete in this genome
* Histidine degradation, histidine => N-formiminoglutamate => glutamate (M00045)
